Peptidoglycan biosynthesis in Aeromonas bestiarum
Subsystem of Aeromonas_bestiarum_S6_bc6_testmultiplegenomes (TheMEMOLab/SalmonMicrobialGenomeAtlas_SMGA), a genome-scale metabolic model of Aeromonas bestiarum. It holds 7 reactions and 5 genes.
The model file names no subsystems; reactions are grouped by the subsystem or pathway that their identifiers have in BiGG, VMH, KEGG or MetaCyc, so a group may be only a fragment of its pathway.

1. UDP N acetylmuramoyl L alanyl D glutamyl L lysine alanyl D alanine (R_rxn03141), EC 6.3.2.10
   ATP + D-Alanyl-D-alanine + UDP-N-acetylmuramoyl-L-alanyl-gamma-D-glutamyl-L-lysine → H+ + ADP + Phosphate + UDP-N-acetylmuramoyl-L-alanyl-gamma-D-glutamyl-L-lysyl-D-alanyl-D-alanine  (cytosol)
   Genes: Aeromonas_bestiarum_S6_bc6__testmultiplegenomes.RAST.CDS.3173

2. UDPMurAcoyl L Ala D gamma Glu L Lys D Ala D Ala undecaprenyl phosphate phospho N acetylmuramoyl pentapeptide transferase (R_rxn03903), EC 2.7.8.13
   UDP-N-acetylmuramoyl-L-alanyl-gamma-D-glutamyl-L-lysyl-D-alanyl-D-alanine + Undecaprenyl phosphate ⇌ UMP + Undecaprenyl-diphospho-N-acetylmuramoyl-L-alanyl-gamma-D-glutamyl-L-lysyl-D-alanyl-D-alanine  (cytosol)
   Genes: Aeromonas_bestiarum_S6_bc6__testmultiplegenomes.RAST.CDS.3172

3. UDP N acetyl D glucosamine N acetyl alpha D muramyloyl L Ala gamma D Glu L Lys D Ala D Ala diphosphoundecaprenol 4 beta N acetylglucosaminlytransferase (R_rxn03933), EC 2.4.1.227
   UDP-N-acetyl-D-glucosamine + Undecaprenyl-diphospho-N-acetylmuramoyl-L-alanyl-gamma-D-glutamyl-L-lysyl-D-alanyl-D-alanine ⇌ UDP + Undecaprenyl-diphospho-N-acetylmuramoyl-(N-acetylglucosamine)-L-alanyl-gamma-D-glutamyl-L-lysyl-D-alanyl-D-alanine  (cytosol)
   Genes: Aeromonas_bestiarum_S6_bc6__testmultiplegenomes.RAST.CDS.3169

4. Undecaprenyl diphospho N acetylmuramoyl N acetylglucosamine L alanyl gamma D glutamyl L lysyl D alanyl D alanine ammonia ligase ADP forming (R_rxn03407), EC 6.3.5.-
   ATP + Ammonium + Undecaprenyl-diphospho-N-acetylmuramoyl-(N-acetylglucosamine)-L-alanyl-gamma-D-glutamyl-L-lysyl-D-alanyl-D-alanine → H+ + ADP + Phosphate + Undecaprenyl-diphospho-N-acetylmuramoyl-(N-acetylglucosamine)-L-alanyl-D-isoglutaminyl-L-lysyl-D-alanyl-D-alanine  (cytosol)
   Genes: Aeromonas_bestiarum_S6_bc6__testmultiplegenomes.RAST.CDS.3843

5. UDP N acetylmuramoyl L alanyl gamma D glutamyl meso 2 6 diaminopimeloyl D alanyl D alanine undecaprenyl phosphate phospho N acetylmuramoyl pentapeptide transferase (R_rxn03904), EC 2.7.8.13
   UDP-N-acetylmuramoyl-L-alanyl-D-glutamyl-meso-2,6-diaminopimeloyl-D-alanyl-D-alanine + Undecaprenyl phosphate ⇌ UMP + Undecaprenyl-diphospho-N-acetylmuramoyl-L-alanyl-D-glutamyl-meso-2,6-diaminopimeloyl-D-alanyl-D-alanine  (cytosol)
   Genes: Aeromonas_bestiarum_S6_bc6__testmultiplegenomes.RAST.CDS.3172

6. UDP N acetyl D glucosamine undecaprenyl diphospho N acetylmuramoyl L alanyl gamma D glutamyl meso 2 6 diaminopimeloyl D alanyl D alanine 4 beta N acetylglucosaminlytransferase (R_rxn03408), EC 2.4.1.227
   UDP-N-acetyl-D-glucosamine + Undecaprenyl-diphospho-N-acetylmuramoyl-L-alanyl-D-glutamyl-meso-2,6-diaminopimeloyl-D-alanyl-D-alanine ⇌ UDP + Undecaprenyl-diphospho-N-acetylmuramoyl-(N-acetylglucosamine)-L-ala-D-glu-meso-2,6-diaminopimeloyl-D-ala-D-ala  (cytosol)
   Genes: Aeromonas_bestiarum_S6_bc6__testmultiplegenomes.RAST.CDS.3169

7. undecaprenyl diphosphate phosphohydrolase (R_rxn03901), EC 3.6.1.27
   H2O + Undecaprenyl diphosphate → 2 H+ + Phosphate + Undecaprenyl phosphate  (cytosol)
   Genes: Aeromonas_bestiarum_S6_bc6__testmultiplegenomes.RAST.CDS.3432

Genes: Aeromonas_bestiarum_S6_bc6__testmultiplegenomes.RAST.CDS.3173, Aeromonas_bestiarum_S6_bc6__testmultiplegenomes.RAST.CDS.3843, Aeromonas_bestiarum_S6_bc6__testmultiplegenomes.RAST.CDS.3169, Aeromonas_bestiarum_S6_bc6__testmultiplegenomes.RAST.CDS.3432, Aeromonas_bestiarum_S6_bc6__testmultiplegenomes.RAST.CDS.3172